MapMan bin: Protein homeostasis > proteolysis > serine-type peptidase activities > chloroplast Clp-type protease complex > chaperone component ClpC
Species: Anthoceros agrestis
Database: MapMan bin assignment (PLAZA 5.0)
Identifier: 19.4.2.9.4
Parent bin: Protein homeostasis > proteolysis > serine-type peptidase activities > chloroplast Clp-type protease complex

Genes assigned to this bin (2):
- AagrBONN_evm.TU.Sc2ySwM_228.792
- AagrBONN_evm.TU.Sc2ySwM_344.2914
